Organism: Petrotoga mexicana DSM 14811. Proteins placed by automatic annotation (unreviewed entries).

Sub-pathway: L-seryl-tRNA(Sec) from L-serine and tRNA(Sec)
Step 1 of 1: serine--tRNA ligase (EC 6.1.1.11). Genes: serS (X927_05105, A0A2K1PAI2)
  tRNA(Sec) + L-serine + ATP = L-seryl-tRNA(Sec) + AMP + diphosphate + H(+) [RHEA:42580]
  tRNA(Ser) + L-serine + ATP = L-seryl-tRNA(Ser) + AMP + diphosphate + H(+) [RHEA:12292]

Pathway: selenocysteinyl-tRNA(Sec) biosynthesis (aminoacyl-trna biosynthesis) in Petrotoga mexicana DSM 14811.
